Chorismate biosynthesis in Pedobacter jejuensis

Class: Metabolic intermediate biosynthesis. Proteins placed by automatic annotation (unreviewed entries).

Sub-pathway: chorismate from D-erythrose 4-phosphate and phosphoenolpyruvate
Step 3 of 7: 3-dehydroquinate dehydratase (EC 4.2.1.10). Genes: aroQ (D7004_12390, A0A3N0BUD9)
  3-dehydroquinate = 3-dehydroshikimate + H2O [RHEA:21096]
Step 5 of 7: shikimate kinase (EC 2.7.1.71). Genes: aroK (D7004_05890, A0A3N0BYI1)
  shikimate + ATP = 3-phosphoshikimate + ADP + H(+) [RHEA:13121]
Step 6 of 7: 3-phosphoshikimate 1-carboxyvinyltransferase (EC 2.5.1.19). Genes: aroA (D7004_10050, A0A3N0BWQ3)
  3-phosphoshikimate + phosphoenolpyruvate = 5-O-(1-carboxyvinyl)-3-phosphoshikimate + phosphate [RHEA:21256]
Step 7 of 7: chorismate synthase (EC 4.2.3.5). Genes: aroC (D7004_10055, A0A3N0BVG5)
  5-O-(1-carboxyvinyl)-3-phosphoshikimate = chorismate + phosphate [RHEA:21020]
